Organism: Pukyongiella litopenaei SH-1, genome GCF_003008555.2 (Alphaproteobacteria); 4 of 4 orthologous groups of one pathway present.

- ProB, Glutamate 5-kinase (COG0263; EC 2.7.2.11): C6Y53_RS18630 (WP_106473793.1, 368 aa)
- ProA, Gamma-glutamyl phosphate reductase (COG0014; EC 1.2.1.41): C6Y53_RS18625 (WP_106473792.1, 421 aa)
- ProC, Pyrroline-5-carboxylate reductase (COG0345; EC 1.5.1.2): C6Y53_RS02670 (WP_106471013.1, 271 aa)
- OCDMu, Ornithine cyclodeaminase (COG2423; EC 4.3.1.12): C6Y53_RS00125 (WP_106470585.1, 352 aa), C6Y53_RS05765 (WP_106471573.1, 304 aa), C6Y53_RS14105 (WP_106473006.1, 321 aa)

Pathway or system: Proline biosynthesis.
